One subsystem of Path2Models BMID000000141820, a genome-scale metabolic model of Azospirillum sp. (strain B510): 1 reaction and 1 gene.
The model assigns no subsystems; reactions are grouped by the KEGG pathway of their KEGG reaction, so a group may be only a fragment of its pathway. Arrows are two-way because the pipeline did not curate directions.

reaction | equation | compartment | EC | gene rule | PMID
FMNH2:NAD+ oxidoreductase | 2 H(+) + NADH(2-) + flavin mononucleotide <-> FMNH2 + NAD(+) | intracellular | 1.5.1.-, 1.5.1.29, 1.5.1.39, 1.5.1.41, 1.5.1.42 | AZL_b05570 | -

Subsystem: Biosynthesis of type II polyketide products